Organism: Physcomitrium patens
Source: MapMan bin assignment (MapMan store resource 542)

Genes assigned to this bin (6):
pp3c13_3530v3.1 pp3c16_24350v3.1 pp3c17_18270v3.1 pp3c1_36780v3.1 pp3c4_14000v3.1 pp3c5_9970v3.1

MapMan bin: Multi-process regulation > calcium-dependent signalling > CBL-CIPK calcium sensor and kinase complex > calcium sensor (CBL)
Identifier: 27.8.6.1
Parent bin: Multi-process regulation > calcium-dependent signalling > CBL-CIPK calcium sensor and kinase complex
